Phenylpropanoid biosynthesis in Burkholderia sp. (strain CCGE1002)
Subsystem of Path2Models BMID000000141781, a genome-scale metabolic model of Burkholderia sp. (strain CCGE1002). It holds 5 reactions and 7 genes.
The model assigns no subsystems; reactions are grouped by the KEGG pathway of their KEGG reaction, so a group may be only a fragment of its pathway. Arrows are two-way because the pipeline did not curate directions.

- 4-hydroxycinnamyl alcohol <=> p-hydroxyphenyl lignin in the intracellular. Donor:hydrogen-peroxide oxidoreductase (EC 1.11.1.21, 1.11.1.7), encoded by BC1002_1595 or BC1002_4942.
- coniferol <=> guaiacyl lignin in the intracellular. Donor:hydrogen-peroxide oxidoreductase (EC 1.11.1.21, 1.11.1.7), encoded by BC1002_1595 or BC1002_4942.
- sinapyl alcohol <=> syringal lignin in the intracellular. Donor:hydrogen-peroxide oxidoreductase (EC 1.11.1.21, 1.11.1.7), encoded by BC1002_1595 or BC1002_4942.
- H2O + cis-beta-D-glucosyl-2-hydroxycinnamate <=> cis-2-coumarate + D-glucopyranose in the intracellular. beta-D-Glucosyl-2-coumarinate glucohydrolase (EC 3.2.1.21), encoded by BC1002_3515 or BC1002_4709 or BC1002_4775 or BC1002_6300 or BC1002_6309.
- H2O + coumarin <=> H(+) + cis-2-coumarate in the intracellular. R04999, no gene assigned.